EMBL GEMs Rubellimicrobium mesophilum DSM 19309: Fatty Acid Degradation
Organism: Rubellimicrobium mesophilum DSM 19309
3 reactions and 3 genes.
The model file names no subsystems; reactions are grouped by the subsystem or pathway that their identifiers have in BiGG, VMH, KEGG or MetaCyc, so a group may be only a fragment of its pathway.

reaction | equation | compartment | EC | gene rule | PMID
ACOAD1: Acyl-CoA dehydrogenase (butanoyl-CoA) | Crotonoyl-CoA + H+ + Nicotinamide adenine dinucleotide - reduced -> Butanoyl-CoA + Nicotinamide adenine dinucleotide | cytosol | 1.3.99.2 | WP_037278041.1 or WP_037283121.1 | -
ACOAD2: Acyl-CoA dehydrogenase (hexanoyl-CoA) | H+ + Trans-Hex-2-enoyl-CoA + Nicotinamide adenine dinucleotide - reduced -> Hexanoyl-CoA (n-C6:0CoA) + Nicotinamide adenine dinucleotide | cytosol | 1.3.1.44 | WP_037278041.1 | -
FACOAL140: Fatty acid  CoA ligase  tetradecanoate | ATP + Coenzyme A + Tetradecanoate (n-C14:0) -> AMP + Diphosphate + Tetradecanoyl-CoA (n-C14:0CoA) | cytosol | - | WP_037279028.1 | -